Organism: Ananas comosus
Source: MapMan bin assignment (PLAZA 5.0)

Genes assigned to this bin (1):
- Aco024399

MapMan bin: Photosynthesis > photophosphorylation > chlororespiration > NADH dehydrogenase-like (NDH) complex > electron donor-binding subcomplex E > component NdhV
Identifier: 1.1.8.1.5.4
Parent bin: Photosynthesis > photophosphorylation > chlororespiration > NADH dehydrogenase-like (NDH) complex > electron donor-binding subcomplex E
